Alanine, aspartate and glutamate metabolism in Methanosarcina barkeri MS
Subsystem of KBase model GCF_000970025.1, a genome-scale metabolic model of Methanosarcina barkeri MS. It holds 10 reactions and 15 genes.
The model file names no subsystems; reactions are grouped by the subsystem or pathway that their identifiers have in BiGG, VMH, KEGG or MetaCyc, so a group may be only a fragment of its pathway.

- H2O + NAD + 4-Oxobutanoate → NADH + Succinate + 2 H+ in the cytosol. Succinate-semialdehyde:NAD+ oxidoreductase (EC 1.2.1.16, 1.2.1.24), encoded by MSBRM_RS08935 and MSBRM_RS15105.
- ATP + L-Aspartate + Citrulline ⇌ PPi + AMP + 2 H+ + L-Argininosuccinate in the cytosol. L-Citrulline:L-aspartate ligase (AMP-forming) (EC 6.3.4.5), encoded by MSBRM_RS06550.
- L-Argininosuccinate ⇌ L-Arginine + Fumarate in the cytosol. 2-(Nomega-L-arginino)succinate arginine-lyase (fumarate-forming) (EC 4.3.2.1), encoded by argH [MSBRM_RS05605].
- L-Alanine + Glyoxalate → Pyruvate + Glycine in the cytosol. L-Alanine:glyoxylate aminotransferase (EC 2.6.1.44), no gene assigned.
- H2O + ATP + L-Aspartate + L-Glutamine → PPi + AMP + L-Glutamate + 2 H+ + L-Asparagine in the cytosol. L-aspartate:L-glutamine amido-ligase (AMP-forming) (EC 6.3.5.4), encoded by MSBRM_RS07265 and asnB [MSBRM_RS00070].
- L-Glutamine + D-fructose-6-phosphate ⇌ L-Glutamate + D-Glucosamine phosphate in the cytosol. L-glutamine:D-fructose-6-phosphate isomerase (deaminating) (EC 2.6.1.16), encoded by glmS [MSBRM_RS13160].
- ATP + NH3 + L-Glutamate → ADP + Phosphate + L-Glutamine + H+ in the cytosol. L-Glutamate:ammonia ligase (ADP-forming) (EC 6.3.1.2), encoded by MSBRM_RS11900 and glnA [MSBRM_RS17090].
- NADP + 2 L-Glutamate ⇌ NADPH + 2-Oxoglutarate + L-Glutamine + H+ in the cytosol. L-Glutamate:NADP+ oxidoreductase (transaminating) (EC 1.4.1.13), encoded by MSBRM_RS17080.
- 2-Oxoglutarate + L-Aspartate ⇌ L-Glutamate + Oxaloacetate in the cytosol. L-Aspartate:2-oxoglutarate aminotransferase (EC 2.6.1.1), encoded by MSBRM_RS05915 and MSBRM_RS12835 and hisC [MSBRM_RS00650] and MSBRM_RS04570.
- L-Glutamate + H+ → CO2 + GABA in the cytosol. L-glutamate 1-carboxy-lyase (4-aminobutanoate-forming) (EC 4.1.1.15), encoded by gad [MSBRM_RS07105].

Genes: MSBRM_RS07265, asnB, argH, glmS, MSBRM_RS08935, MSBRM_RS15105, MSBRM_RS11900, glnA, MSBRM_RS05915, MSBRM_RS12835, hisC, MSBRM_RS04570, gad, MSBRM_RS06550, MSBRM_RS17080